mRNA surveillance pathway - Aspergillus oryzae
KEGG pathway aor03015
Organism: Aspergillus oryzae (Eukaryotes > Fungi > Ascomycetes > Eurotiomycetes)
Genes are placed on KEGG's reference pathway by orthology. The organism may not use every step.
Class: Genetic Information Processing > Translation

The mRNA surveillance pathway is a quality control mechanism that detects and degrades abnormal mRNAs. These pathways include nonsense-mediated mRNA decay (NMD), nonstop mRNA decay (NSD), and no-go decay (NGD). NMD is a mechanism that eliminates mRNAs containing premature translation-termination codons (PTCs). In vertebrates, PTCs trigger efficient NMD when located upstream of an exon junction complex (EJC). Upf3, together with Upf1 and Upf2, may signal the presence of the PTC to the 5'end of the transcript, resulting in decapping and rapid exonucleolytic digestion of the mRNA. In the NSD pathway, which targets mRNAs lacking termination codons, the ribosome is believed to translate through the 3' untranslated region and stall at the end of the poly(A) tail. NSD involves an eRF3-like protein, Ski7p, which is hypothesized to bind the empty A site of the ribosome and recruit the exosome to degrade the mRNA from the 3' end. NGD targets mRNAs with stalls in translation elongation for endonucleolytic cleavage in a process involving the Dom34 and Hbs1 proteins.

Interactions and regulation (reference wiring, genes placed by orthology):
* Key: -> activation, -| inhibition, => induced expression, =| repressed expression, --- binding, -+- dissociation, ..> indirect effect, -/- lost interaction, ... state change.
* unnamed protein product --- unnamed protein product
* unnamed protein product --- unnamed protein product
* unnamed protein product --- unnamed protein product
* unnamed protein product --- unnamed protein product
* unnamed protein product --- unnamed protein product

Genes:
* unnamed protein product (AO090701000023): nuclear cap-binding complex, subunit NCBP1/CBP80 [K12882]
* unnamed protein product (AO090023000434): predicted protein [K14328]
* unnamed protein product (AO090120000261): RNA-binding protein RBM8/Tsunagi (RRM superfamily) [K12876]
* unnamed protein product (AO090038000309): exon-exon junction complex, Magoh component [K12877]
* unnamed protein product (AO090102000353): predicted ATP-dependent RNA helicase FAL1, involved in rRNA maturation, DEAD-box superfamily [K13025; EC 5.6.2.7]
* unnamed protein product (AO090005000975): predicted protein [K14324]
* unnamed protein product (AO090206000005): predicted protein [K14325]
* unnamed protein product (AO090701000754): predicted protein [K12881]
* unnamed protein product (AO090701000397): ATP-dependent RNA helicase [K18655; EC 5.6.2.7]
* unnamed protein product (AO090038000282): predicted protein [K18723]
* unnamed protein product (AO090003000807): mRNA export factor TAP/MEX67 [K14284]
* unnamed protein product (AO090023000788): predicted protein [K14285]
* unnamed protein product (AO090120000149): ATP-dependent RNA helicase [K12812; EC 5.6.2.7]
* unnamed protein product (AO090001000499): predicted protein [K14294]
* unnamed protein product (AO090005001466): splicing coactivator SRm160/300, subunit SRm160 (contains PWI domain) [K13171]
* unnamed protein product (AO090003000177): mRNA cap methyltransferase [K00565; EC 2.1.1.56]
* unnamed protein product (AO090012000924): splicing factor RNPS1, SR protein superfamily [K14396]
* unnamed protein product (AO090003001316): mRNA cleavage factor I subunit [K14397]
* unnamed protein product (AO090005001182): poly(A) polymerase and related nucleotidyltransferases [K14376; EC 2.7.7.19]
* unnamed protein product (AO090026000698): mRNA cleavage and polyadenylation factor IA/II complex, subunit CLP1 [K14399; EC 2.7.1.78]
* unnamed protein product (AO090012001002): mRNA cleavage and polyadenylation factor I/II complex, subunit Pcf11 [K14400]
* unnamed protein product (AO090103000017): mRNA cleavage and polyadenylation factor II complex, subunit CFT1 (CPSF subunit) [K14401]
* unnamed protein product (AO090005001277): mRNA cleavage and polyadenylation factor II complex, subunit CFT2 (CPSF subunit) [K14402]
* unnamed protein product (AO090005001001): mRNA cleavage and polyadenylation factor II complex, BRR5 (CPSF subunit) [K14403; EC 3.1.27.-]
* unnamed protein product (AO090005000813): polyadenylation factor I complex, subunit, Yth1 (CPSF subunit) [K14404]
* unnamed protein product (AO090001000739): predicted E3 ubiquitin ligase [K15541]
* unnamed protein product (AO090011000862): polyadenylation factor I complex, subunit PFS2 [K15542]
* unnamed protein product (AO090120000355): histone H3 (Lys4) methyltransferase complex and RNA cleavage factor II complex, subunit SWD2 [K14962]
* unnamed protein product (AO090005001522): serine/threonine specific protein phosphatase PP1, catalytic subunit [K06269; EC 3.1.3.16]
* unnamed protein product (AO090701000351): serine/threonine specific protein phosphatase PP1, catalytic subunit [K06269; EC 3.1.3.16]
* unnamed protein product (AO090005001504): protein involved in transcription start site selection [K15544; EC 3.1.3.16]
* unnamed protein product (AO090011000789): mRNA cleavage and polyadenylation factor I complex, subunit RNA15 [K14407]
* unnamed protein product (AO090003000655): mRNA cleavage and polyadenylation factor I complex, subunit RNA14 [K14408]
* unnamed protein product (AO090103000067): mRNA cleavage and polyadenylation factor II complex, subunit PTA1 [K06100]
* unnamed protein product (AO090001000725): RNA-binding protein musashi/mRNA cleavage and polyadenylation factor I complex, subunit HRP1 [K14411]
* unnamed protein product (AO090003000927): polyadenylate-binding protein (RRM superfamily) [K13126]
* unnamed protein product (AO090009000695): peptide chain release factor 1 (eRF1) [K03265]
* unnamed protein product (AO090003000285): polypeptide release factor 3 [K03267]
* unnamed protein product (AO090012000584): RNA helicase nonsense mRNA reducing factor (pNORF1) [K14326; EC 5.6.2.5, 5.6.2.3]
* unnamed protein product (AO090005000406): nonsense-mediated mRNA decay 2 protein [K14327]
* unnamed protein product (AO090012000155): serine/threonine protein phosphatase 2A, catalytic subunit [K04382; EC 3.1.3.16]
* unnamed protein product (AO090009000379): protein phosphatase 2A regulatory subunit A and related proteins [K03456]
* unnamed protein product (AO090005000590): serine/threonine protein phosphatase 2A, regulatory subunit [K04354]
* unnamed protein product (AO090102000371): serine/threonine protein phosphatase 2A, regulatory subunit [K11584]
* unnamed protein product (AO090003000262): elongation factor 1 alpha [K14416]
* unnamed protein product (AO090026000644): meiotic cell division protein Pelota/DOM34 [K06965]
